# Inositol phosphate metabolism - Gallionella capsiferriformans
KEGG pathway gca00562
Organism: Gallionella capsiferriformans (Prokaryotes > Bacteria > Betaproteobacteria > Gallionella)
Derived from the reference map by orthology, which does not show that the pathway is active here.
Class: Metabolism > Carbohydrate metabolism

## Reactions
1D-myo-Inositol 3-phosphate => myo-Inositol. 1D-myo-Inositol 3-phosphate + H2O <=> myo-Inositol + Orthophosphate (R01187, EC 3.1.3.25). Catalysed by myo-inositol-1(or 4)-monophosphatase: Galf_0131, Galf_0640.
Inositol 1-phosphate => myo-Inositol. Inositol 1-phosphate + H2O <=> myo-Inositol + Orthophosphate (R01185, EC 3.1.3.25). Catalysed by myo-inositol-1(or 4)-monophosphatase: Galf_0131, Galf_0640.
Glycerone phosphate => D-Glyceraldehyde 3-phosphate. D-Glyceraldehyde 3-phosphate <=> Glycerone phosphate (R01015, EC 5.3.1.1). Catalysed by triosephosphate isomerase (TIM): Galf_2146.
myo-Inositol 4-phosphate => myo-Inositol. myo-Inositol 4-phosphate + H2O <=> myo-Inositol + Orthophosphate (R01186, EC 3.1.3.25). Catalysed by myo-inositol-1(or 4)-monophosphatase: Galf_0131, Galf_0640.

## Other genes on the map
Galf_0468: phosphoesterase [K21302; EC 3.1.3.64]
